Organism: Polaribacter reichenbachii. Proteins placed by automatic annotation (unreviewed entries).

Sub-pathway: 1-deoxy-D-xylulose 5-phosphate from D-glyceraldehyde 3-phosphate and pyruvate
Step 1 of 1: 1-deoxy-D-xylulose-5-phosphate synthase (EC 2.2.1.7). Genes: dxs (LPB301_00330, A0A1B8U7I1)
  D-glyceraldehyde 3-phosphate + pyruvate + H(+) = 1-deoxy-D-xylulose 5-phosphate + CO2 [RHEA:12605]

Pathway: 1-deoxy-D-xylulose 5-phosphate biosynthesis (metabolic intermediate biosynthesis) in Polaribacter reichenbachii.
